A KEGG organism pathway
Organism: Trichlorobacter lovleyi (Prokaryotes > Bacteria > Thermodesulfobacteriota > Trichlorobacter)
Genes are placed on KEGG's reference pathway by orthology. The organism may not use every step.

[Genes]
  Glov_3305: flagellar hook-basal body complex subunit FliE [K02408]
  Glov_3304: flagellar M-ring protein FliF [K02409]
  Glov_3303: flagellar motor switch protein FliG [K02410]
  Glov_3302: flagellar assembly protein FliH [K02411]
  Glov_3301: flagellar protein export ATPase FliI [K02412; EC 7.4.2.8]
  Glov_3300: flagellar export protein FliJ [K02413]
  Glov_3294: flagellar basal body-associated protein FliL [K02415]
  Glov_3293: flagellar motor switch protein FliM [K02416]
  Glov_3292: flagellar motor switch protein FliN [K02417]
  Glov_3291: hypothetical protein [K02418]
  Glov_3290: flagellar biosynthetic protein FliP [K02419]
  Glov_3289: flagellar biosynthetic protein FliQ [K02420]
  Glov_3288: flagellar biosynthetic protein FliR [K02421]
  Glov_3286: flagellar biosynthesis protein FlhA [K02400]
  Glov_3287: flagellar biosynthetic protein FlhB [K02401]
  Glov_3280: flagella basal body P-ring formation protein FlgA [K02386]
  Glov_3307: flagellar basal-body rod protein FlgB [K02387]
  Glov_3306: flagellar basal-body rod protein FlgC [K02388]
  Glov_3297: flagellar hook capping protein [K02389]
  Glov_3295: protein of unknown function DUF1078 domain protein [K02390]
  Glov_3282: flagellar basal body rod protein [K02391]
  Glov_3281: flagellar basal-body rod protein FlgG [K02392]
  Glov_3279: flagellar L-ring protein [K02393]
  Glov_3278: flagellar P-ring protein [K02394]
  Glov_3277: flagellar protein FlgJ-like protein [K02395]
  Glov_3275: flagellar hook-associated protein FlgK [K02396]
  Glov_3274: flagellar hook-associated protein 3 [K02397]
  Glov_3370: flagellin domain protein [K02406]
  Glov_3371: flagellin domain protein [K02406]
  Glov_0031: MotA/TolQ/ExbB proton channel [K02556]
  Glov_0030: OmpA/MotB domain protein [K02557]
  Glov_3439: OmpA/MotB domain protein [K02557]
  Glov_0498: anti-sigma-28 factor, FlgM [K02398]
  Glov_1013: RNA polymerase, sigma 70 subunit, RpoD family [K03086]
  Glov_1085: RNA polymerase, sigma 70 subunit, RpoD family [K03086]
  Glov_2166: RNA polymerase, sigma 54 subunit, RpoN [K03092]
  Glov_3283: RNA polymerase, sigma 28 subunit, FliA/WhiG [K02405]

Name of this pathway: Flagellar assembly - Trichlorobacter lovleyi
KEGG pathway glo02040
Class: Cellular Processes > Cell motility
